# Lipid metabolism > lipid A biosynthesis > lipid-A-disaccharide synthase (LpxB)

Organism: Populus trichocarpa
Source: MapMan bin assignment (PLAZA 5.0)

Genes assigned to this bin (1):
- LOC7455967 (probable lipid-A-disaccharide synthase, mitochondrial)

Identifier: 5.6.4
Parent bin: Lipid metabolism > lipid A biosynthesis
